Fatty acid biosynthesis in Streptomyces hawaiiensis

Class: Lipid metabolism. Proteins placed by automatic annotation (unreviewed entries).

Member: beta-ketoacyl-[acyl-carrier-protein] synthase III (EC 2.3.1.180). Genes: fabH (CEB94_12865, A0A6G5RC65), fabH (CEB94_34675, A0A6G5RMS7)
  malonyl-[ACP] + acetyl-CoA + H(+) = 3-oxobutanoyl-[ACP] + CO2 + CoA [RHEA:12080]
Member: 3-oxoacyl-[acyl-carrier-protein] reductase (EC 1.1.1.100). Genes: adeF (A0A5B9BHW4), fabG (CEB94_09590, A0A6G5RBT6), fabG (CEB94_33335, A0A6G5RNM4)
  a (3R)-hydroxyacyl-[ACP] + NADP(+) = a 3-oxoacyl-[ACP] + NADPH + H(+) [RHEA:17397]
Member: beta-ketoacyl-[acyl-carrier-protein] synthase I (EC 2.3.1.41); beta-ketoacyl-[acyl-carrier-protein] synthase II (EC 2.3.1.179). Genes: fabF (CEB94_12875, A0A6G5RDI9), fabF (CEB94_22290, A0A6G5RI50)
  a fatty acyl-[ACP] + malonyl-[ACP] + H(+) = a 3-oxoacyl-[ACP] + holo-[ACP] + CO2 [RHEA:22836]
  (9Z)-hexadecenoyl-[ACP] + malonyl-[ACP] + H(+) = 3-oxo-(11Z)-octadecenoyl-[ACP] + holo-[ACP] + CO2 [RHEA:55040]
Other members. Genes: acpP (CEB94_33320, A0A5B9BGJ9), acpP (CEB94_12870, A0A6G5RD19)
